Polyprenyl Metabolism in Rhodococcus triatomae BKS 15 14
Subsystem of EMBL GEMs Rhodococcus triatomae BKS 15 14, a genome-scale metabolic model of Rhodococcus triatomae BKS 15 14. It holds 4 reactions and 1 gene.
The model file names no subsystems; reactions are grouped by the subsystem or pathway that their identifiers have in BiGG, VMH, KEGG or MetaCyc, so a group may be only a fragment of its pathway.

- Farnesyl diphosphate + 7 Isopentenyl diphosphate => 7 Diphosphate + (E,E,E,E,E,E,E,Z,Z) Decaprenyl diphosphate in the cytosol. DCPDPS, no gene assigned.
- Isopentenyl diphosphate + (E,E,E,E,E,E,E,Z,Z) Decaprenyl diphosphate => Diphosphate + Undecaprenyl diphosphate in the cytosol. UDPDPS2, encoded by WP_052030790.1.
- Farnesyl diphosphate + 7 Isopentenyl diphosphate => 7 Diphosphate + All trans Decaprenyl diphosphate in the cytosol. Decaprenyl synthase (EC 2.5.1.91), no gene assigned.
- Isopentenyl diphosphate + All trans Decaprenyl diphosphate => Diphosphate + Undecaprenyl diphosphate in the cytosol. Undecaprenyl-diphosphate synthase, encoded by WP_052030790.1.